A KEGG organism pathway
Organism: Pseudobutyrivibrio xylanivorans (Prokaryotes > Bacteria > Clostridia > Pseudobutyrivibrio)
Projected from a reference pathway through KEGG orthologs, so not all of it need apply to this organism.

[Reactions]
- Propanoyl-CoA <=> Propenoyl-CoA. Electron-transferring flavoprotein + Propanoyl-CoA <=> Reduced electron-transferring flavoprotein + Propenoyl-CoA (R04432, EC 1.3.8.1). Catalysed by butyryl-CoA dehydrogenase: FXF36_02130.
- Propanoyl phosphate <=> Propanoyl-CoA. Propanoyl-CoA + Orthophosphate <=> Propanoyl phosphate + CoA (R00921, EC 2.3.1.8). Catalysed by phosphate acetyltransferase: pta (FXF36_06735); putative phosphotransacetylase: FXF36_06975.
- 2-Oxobutanoate <=> Propanoyl-CoA. 2-Oxobutanoate + CoA <=> Propanoyl-CoA + Formate (R06987, EC 2.3.1.54). Catalysed by formate C-acetyltransferase: pflB (FXF36_01695).
- Propanoate <=> Propanoyl phosphate. ATP + Propanoate <=> ADP + Propanoyl phosphate (R01353, EC 2.7.2.1). Catalysed by acetate kinase: FXF36_11940.
- Acetyl-CoA => Malonyl-CoA. ATP + Acetyl-CoA + HCO3- <=> ADP + Orthophosphate + Malonyl-CoA (R00742, EC 6.4.1.2). Catalysed by acetyl-CoA carboxylase, biotin carboxylase subunit: accC (FXF36_02490); acetyl-CoA carboxylase carboxyl transferase subunit alpha: FXF36_02480; acetyl-CoA carboxylase carboxyl transferase subunit beta: FXF36_02485; acetyl-CoA carboxylase biotin carboxyl carrier protein: accB (FXF36_02495).
- 2-Hydroxybutanoic acid <=> 2-Oxobutanoate. 2-Hydroxybutanoic acid + NAD+ <=> 2-Oxobutanoate + NADH + H+ (R01000, EC 1.1.1.27). Catalysed by L-lactate dehydrogenase: FXF36_11135.
- Glycerone phosphate => Methylglyoxal. Glycerone phosphate <=> Methylglyoxal + Orthophosphate (R01016, EC 4.2.3.3). Catalysed by methylglyoxal synthase: FXF36_12340.
- Propane-1,2-diol <=> (S)-Lactaldehyde. Propane-1,2-diol + NAD+ <=> (S)-Lactaldehyde + NADH + H+ (R02257, EC 1.1.1.77). Catalysed by lactaldehyde reductase: fucO (FXF36_14020).
- Propanal => Propanoyl-CoA. Propanal + NAD+ + CoA <=> Propanoyl-CoA + NADH + H+ (R09097, EC 1.2.1.87). Catalysed by propionaldehyde dehydrogenase: FXF36_06965, FXF36_06995.

[Compounds on the reference map, across all species]
Acetyl-CoA; Succinate; Thiamin diphosphate; Malonyl-CoA; Succinyl-CoA; beta-Alanine; Propanoyl-CoA; 2-Oxobutanoate; Glycerone phosphate; Propanoate; (S)-Lactate; 3-Oxopropanoate; (S)-Lactaldehyde; Propanal; Acrylic acid; Methylglyoxal; Propane-1,2-diol; (S)-Methylmalonyl-CoA; Propynoate; Lactoyl-CoA; Propenoyl-CoA; 3-Hydroxypropanoate; (R)-Methylmalonyl-CoA; Methylmalonate; 2-Methylcitrate; beta-Alanyl-CoA; Propanoyl phosphate; (Z)-But-2-ene-1,2,3-tricarboxylate; (2S,3R)-3-Hydroxybutane-1,2,3-tricarboxylate; Hydroxyacetone; 3-Hydroxypropionyl-CoA; Propane-1-ol; Propionyladenylate; 2-Hydroxybutanoic acid; 3-Oxopropionyl-CoA; (S)-Methylmalonate semialdehyde; Enzyme N6-(lipoyl)lysine; Enzyme N6-(dihydrolipoyl)lysine; 2-(alpha-Hydroxypropyl)thiamine diphosphate; Enzyme N6-(S-propyldihydrolipoyl)lysine; 2-Methyl-trans-aconitate

Name of this pathway: Propanoate metabolism - Pseudobutyrivibrio xylanivorans
KEGG pathway pxv00640
Class: Metabolism > Carbohydrate metabolism

[Related pathways]
- Glycolysis / Gluconeogenesis; Citrate cycle (TCA cycle); Glycine, serine and threonine metabolism; Cysteine and methionine metabolism; Valine, leucine and isoleucine degradation; beta-Alanine metabolism; Pyruvate metabolism; C5-Branched dibasic acid metabolism; Pantothenate and CoA biosynthesis
